Folate biosynthesis in Gloeothece verrucosa PCC 7822

Genome GCF_000147335.1 (Cyanobacteriota); 7 of 9 orthologous groups present.

- FolE, GTP cyclohydrolase I (COG0302; EC 3.5.4.16): CYAN7822_RS27295 (WP_013325497.1, 247 aa)
  GTP + H2O = 7,8-dihydroneopterin 3'-triphosphate + formate + H(+)
- PhoA, Alkaline phosphatase (COG1785; EC 3.1.3.1): CYAN7822_RS29095 (WP_245602831.1, 608 aa)
  a phosphate monoester + H2O = an alcohol + phosphate
- FolB, Dihydroneopterin aldolase (COG1539; EC 4.1.2.25): CYAN7822_RS14000 (WP_013322927.1, 122 aa)
  7,8-dihydroneopterin = 6-hydroxymethyl-7,8-dihydropterin + glycolaldehyde
- FolK, 7,8-dihydro-6-hydroxymethylpterin-pyrophosphokinase (COG0801; EC 2.7.6.3): CYAN7822_RS07520 (WP_013321642.1, 160 aa)
  6-hydroxymethyl-7,8-dihydropterin + ATP = (7,8-dihydropterin-6-yl)methyl diphosphate + AMP + H(+)
- FolP, Dihydropteroate synthase (COG0294; EC 2.5.1.15): CYAN7822_RS07840 (WP_013321707.1, 281 aa), CYAN7822_RS15555 (WP_013323229.1, 127 aa)
  (7,8-dihydropterin-6-yl)methyl diphosphate + 4-aminobenzoate = 7,8-dihydropteroate + diphosphate
- FolC, Folylpolyglutamate synthase/Dihydrofolate synthase (COG0285; EC 6.3.2.12;EC 6.3.2.17): CYAN7822_RS11385 (WP_013322417.1, 439 aa)
  7,8-dihydropteroate + L-glutamate + ATP = 7,8-dihydrofolate + ADP + phosphate + H(+); (6S)-5,6,7,8-tetrahydrofolyl-(gamma-L-Glu)(n) + L-glutamate + ATP = (6S)-5,6,7,8-tetrahydrofolyl-(gamma-L-Glu)(n+1) + ADP + phosphate + H(+)
- FolA, Dihydrofolate reductase (COG0262; EC 1.5.1.3): CYAN7822_RS01060 (WP_013320380.1, 173 aa)
  (6S)-5,6,7,8-tetrahydrofolate + NADP(+) = 7,8-dihydrofolate + NADPH + H(+)
Not found in this genome: FolE2 (COG1469), NIF3 (COG0327)
